A KEGG organism pathway
Organism: Streptomyces rutgersensis (Prokaryotes > Bacteria > Actinomycetota > Streptomyces)
Genes are placed on KEGG's reference pathway by orthology. The organism may not use every step.

Reaction sequence 1 (genes listed for only part of it):
1. L-Lysine => 5-Aminopentanamide. L-Lysine + Oxygen <=> 5-Aminopentanamide + CO2 + H2O (R00449, EC 1.13.12.2). Catalysed by lysine 2-monooxygenase: F0345_03300.
2. 5-Aminopentanamide => 5-Aminopentanoate. 5-Aminopentanamide + H2O <=> 5-Aminopentanoate + Ammonia (R02273, EC 3.5.1.30). Catalysed by 5-aminopentanamidase: F0345_03305.
3. 5-Aminopentanoate <=> 5-Oxopentanoate. 5-Aminopentanoate + 2-Oxoglutarate <=> 5-Oxopentanoate + L-Glutamate (R02274, EC 2.6.1.48). Catalysed by 4-aminobutyrate aminotransferase / (S)-3-amino-2-methylpropionate transaminase / 5-aminovalerate transaminase: gabT (F0345_22145).
4. 5-Oxopentanoate <=> Glutarate. 5-Oxopentanoate + NAD+ + H2O <=> Glutarate + NADH + H+ (R02401, EC 1.2.1.20). Catalysed by succinate-semialdehyde dehydrogenase / glutarate-semialdehyde dehydrogenase: F0345_06770, F0345_10395, F0345_20640, F0345_25655.
5. Glutarate + 2-Oxoglutarate => (S)-2-Hydroxyglutarate + Succinate. Reaction R12216. No gene is listed for this step.
6. (S)-2-Hydroxyglutarate => 2-Oxoglutarate. (S)-2-Hydroxyglutarate + Quinone <=> 2-Oxoglutarate + Hydroquinone (R12217, EC 1.1.5.13). Catalysed by (S)-2-hydroxyglutarate dehydrogenase: lhgO (F0345_15100).
7. From the product of step 4: Glutarate => Glutaryl-CoA. Reaction R13035. No gene is listed for this step.
8. Glutaryl-CoA => Crotonoyl-CoA. Glutaryl-CoA + Electron-transferring flavoprotein <=> Crotonoyl-CoA + Reduced electron-transferring flavoprotein + CO2 (R02488, EC 1.3.8.6). Catalysed by glutaryl-CoA dehydrogenase: F0345_07205.
9. Crotonoyl-CoA => (S)-3-Hydroxybutanoyl-CoA. (S)-3-Hydroxybutanoyl-CoA <=> Crotonoyl-CoA + H2O (R03026, EC 4.2.1.17). Catalysed by enoyl-CoA hydratase: F0345_21205; 3-hydroxyacyl-CoA dehydrogenase / enoyl-CoA hydratase / 3-hydroxybutyryl-CoA epimerase: F0345_25690.
10. (S)-3-Hydroxybutanoyl-CoA <=> Acetoacetyl-CoA. (S)-3-Hydroxybutanoyl-CoA + NAD+ <=> Acetoacetyl-CoA + NADH + H+ (R01975, EC 1.1.1.35). Catalysed by 3-hydroxyacyl-CoA dehydrogenase / enoyl-CoA hydratase / 3-hydroxybutyryl-CoA epimerase: F0345_25690.
11. Acetoacetyl-CoA => Acetyl-CoA. 2 Acetyl-CoA <=> CoA + Acetoacetyl-CoA (R00238, EC 2.3.1.9). Catalysed by acetyl-CoA C-acetyltransferase: F0345_11425, F0345_18280, F0345_20890, F0345_25685, F0345_26035.

Further reactions:
* Enzyme N6-(dihydrolipoyl)lysine => Enzyme N6-(lipoyl)lysine. Enzyme N6-(dihydrolipoyl)lysine + NAD+ <=> Enzyme N6-(lipoyl)lysine + NADH + H+ (R07618, EC 1.8.1.4). Catalysed by dihydrolipoyl dehydrogenase: lpdA (F0345_06575), lpdA (F0345_24305).
* L-Lysine <=> (3S)-3,6-Diaminohexanoate (R00461, EC 5.4.3.2). Catalysed by lysine 2,3-aminomutase: F0345_00215.
* 4-Trimethylammoniobutanal => 4-Trimethylammoniobutanoate. 4-Trimethylammoniobutanal + NAD+ + H2O <=> 4-Trimethylammoniobutanoate + NADH + H+ (R03283, EC 1.2.1.3). Catalysed by aldehyde dehydrogenase (NAD+): F0345_09695, F0345_12180.

Compounds on the reference map, across all species:
Acetyl-CoA; 2-Oxoglutarate; Glycine; Succinate; L-Lysine; Thiamin diphosphate; Butanoyl-CoA; Acetoacetate; 2-Oxoadipate; Acetoacetyl-CoA; L-Pipecolate; 5-Aminopentanoate; N6-(L-1,3-Dicarboxypropyl)-L-lysine; (S)-2,3,4,5-Tetrahydropyridine-2-carboxylate; Carnitine; Glutarate; Glutaryl-CoA; D-Lysine; Crotonoyl-CoA; L-2-Aminoadipate; 5-Aminopentanamide; (R)-2-Hydroxyglutarate; (3S)-3,6-Diaminohexanoate; (S)-3-Hydroxybutanoyl-CoA; 4-Trimethylammoniobutanal; 4-Trimethylammoniobutanoate; (3S,5S)-3,5-Diaminohexanoate; Procollagen 5-hydroxy-L-lysine; (3S)-3-Hydroxy-N6,N6,N6-trimethyl-L-lysine; Cadaverine; Protein lysine; N6-Acetyl-L-lysine; 5-Acetamidopentanoate; (S)-2-Hydroxyglutarate; 6-Amino-2-oxohexanoate; 5-Oxopentanoate; 5-Phosphooxy-L-lysine; (S)-5-Amino-3-oxohexanoic acid; N6,N6,N6-Trimethyl-L-lysine; D-Lysopine; L-2-Aminoadipate 6-semialdehyde; Delta1-Piperideine-2-carboxylate; 5-(D-Galactosyloxy)-L-lysine-procollagen; (2R,5S)-2,5-Diaminohexanoate; L-3-Aminobutyryl-CoA; Protein N6-methyl-L-lysine; Protein N6,N6-dimethyl-L-lysine; Protein N6,N6,N6-trimethyl-L-lysine; 6-Acetamido-2-oxohexanoate; 2-Amino-5-oxohexanoate; [Dihydrolipoyllysine-residue succinyltransferase] S-glutaryldihydrolipoyllysine; 5-Aminopentanal; Enzyme N6-(lipoyl)lysine; Enzyme N6-(dihydrolipoyl)lysine; L-Hydroxylysine; 4-Carboxy-1-hydroxybutyryl-ThPP

This pathway is Lysine degradation - Streptomyces rutgersensis.
KEGG pathway srug00310
Class: Metabolism > Amino acid metabolism

Related pathways:
* Citrate cycle (TCA cycle); Lysine biosynthesis; Penicillin and cephalosporin biosynthesis; Biotin metabolism
